UMP biosynthesis via salvage pathway in Haloglomus irregulare

Class: Pyrimidine metabolism. Proteins placed by automatic annotation (unreviewed entries).

Sub-pathway: UMP from uracil
Step 1 of 1: uracil phosphoribosyltransferase (EC 2.4.2.9). Genes: upp (DP107_09220, A0A554NAH7)
  UMP + diphosphate = 5-phospho-alpha-D-ribose 1-diphosphate + uracil [RHEA:13017]
